Organism: Providencia sneebia DSM 19967. Proteins placed by automatic annotation (unreviewed entries).

Member: chorismate lyase (EC 4.1.3.40). Genes: ubiC (OO7_16148, K8VZZ4)
  chorismate = 4-hydroxybenzoate + pyruvate [RHEA:16505]
Member: 4-hydroxybenzoate polyprenyltransferase (EC 2.5.1.39). Genes: ubiA (OO7_16143, K8WA85)
  all-trans-octaprenyl diphosphate + 4-hydroxybenzoate = 4-hydroxy-3-(all-trans-octaprenyl)benzoate + diphosphate [RHEA:27782]
Member: 2-methoxy-6-polyprenyl-1,4-benzoquinol methylase (EC 2.1.1.201); demethylmenaquinone methyltransferase (EC 2.1.1.163). Genes: ubiE (OO7_15768, K8W6G7)
  a 2-methoxy-6-(all-trans-polyprenyl)benzene-1,4-diol + S-adenosyl-L-methionine = a 5-methoxy-2-methyl-3-(all-trans-polyprenyl)benzene-1,4-diol + S-adenosyl-L-homocysteine + H(+) [RHEA:28286]
  a 2-demethylmenaquinol + S-adenosyl-L-methionine = a menaquinol + S-adenosyl-L-homocysteine + H(+) [RHEA:42640]
Member: 4-hydroxy-3-polyprenylbenzoate decarboxylase (EC 4.1.1.98). Genes: ubiD (OO7_15718, K8W6F8)
  a 4-hydroxy-3-(all-trans-polyprenyl)benzoate + H(+) = a 2-(all-trans-polyprenyl)phenol + CO2 [RHEA:41680]
Member: 3-demethylubiquinol 3-O-methyltransferase (EC 2.1.1.64); 2-polyprenyl-6-hydroxyphenol methylase (EC 2.1.1.222). Genes: ubiG (OO7_11414, K8W4Y4)
  a 3-demethylubiquinol + S-adenosyl-L-methionine = a ubiquinol + S-adenosyl-L-homocysteine + H(+) [RHEA:44380]
  a 3-(all-trans-polyprenyl)benzene-1,2-diol + S-adenosyl-L-methionine = a 2-methoxy-6-(all-trans-polyprenyl)phenol + S-adenosyl-L-homocysteine + H(+) [RHEA:31411]
Other members. Genes: ubiB (OO7_15753, K8VY31), ubiJ (OO7_15763, K8VZT2), OO7_13019 (K8W7T5), ubiK (OO7_04449, K8WHN3), OO7_13014 (K8WI68), ubiU (OO7_00195, K8WLL7), ubiV (OO7_00200, K8WLT0), ubiF (OO7_05904, K8WPV1), ubiT (OO7_00190, K8WVU2)

Pathway: ubiquinone biosynthesis (cofactor biosynthesis) in Providencia sneebia DSM 19967.
